DNA damage response > photoreactivation
Brassica rapa, MapMan bin assignment (PLAZA 5.0)

Identifier: 14.9
Parent bin: DNA damage response
Child terms with annotated genes: DNA damage response > photoreactivation > 6-4-type photolyase (UVR3) (1); DNA damage response > photoreactivation > class II photolyase (PHR1) (1)

DNA damage response > photoreactivation > 6-4-type photolyase (UVR3) (1):
BraA01t03896Z

DNA damage response > photoreactivation > class II photolyase (PHR1) (1):
BraA08t35209Z
